Glycogen biosynthesis in Trichococcus palustris

Class: Glycan biosynthesis. Proteins placed by automatic annotation (unreviewed entries).

Member: starch synthase (EC 2.4.1.21). Genes: glgA (Tpal_173, A0A143Y7B0)
  [(1->4)-alpha-D-glucosyl](n) + ADP-alpha-D-glucose = [(1->4)-alpha-D-glucosyl](n+1) + ADP + H(+) [RHEA:18189]
